Tetrahydrofolate biosynthesis in Roseomonas mucosa

Class: Cofactor biosynthesis. Proteins placed by automatic annotation (unreviewed entries).

Sub-pathway: 7,8-dihydrofolate from 2-amino-4-hydroxy-6-hydroxymethyl-7,8-dihydropteridine diphosphate and 4-aminobenzoate
Step 1 of 2: dihydropteroate synthase (EC 2.5.1.15). Genes: APZ41_010565 (A0A1S8D4E3)
  (7,8-dihydropterin-6-yl)methyl diphosphate + 4-aminobenzoate = 7,8-dihydropteroate + diphosphate [RHEA:19949]
Step 2 of 2: tetrahydrofolate synthase (EC 6.3.2.17). Genes: APZ41_018785 (A0A1S8D1B4)
  (6S)-5,6,7,8-tetrahydrofolyl-(gamma-L-Glu)(n) + L-glutamate + ATP = (6S)-5,6,7,8-tetrahydrofolyl-(gamma-L-Glu)(n+1) + ADP + phosphate + H(+) [RHEA:10580]

Not placed at a step:
Other members. Genes: APZ41_004500 (A0A1S8D7K4)
